MapMan bin: Coenzyme metabolism > thiamine pyrophosphate biosynthesis
Species: Actinidia chinensis
Database: MapMan bin assignment (PLAZA 5.0)
Identifier: 7.2
Parent bin: Coenzyme metabolism
Child terms with annotated genes: Coenzyme metabolism > thiamine pyrophosphate biosynthesis > hydroxymethylpyrimidine diphosphate biosynthesis (10); Coenzyme metabolism > thiamine pyrophosphate biosynthesis > thiazole biosynthesis (3); Coenzyme metabolism > thiamine pyrophosphate biosynthesis > thiamine diphosphokinase (1)

Coenzyme metabolism > thiamine pyrophosphate biosynthesis > hydroxymethylpyrimidine diphosphate biosynthesis (10):
- Actinidia39980
- Actinidia06833
- Actinidia02848
- Actinidia27729
- Actinidia04680
- Actinidia39023
- Actinidia27730
- Actinidia37553
- Actinidia00197
- Actinidia38827

Coenzyme metabolism > thiamine pyrophosphate biosynthesis > thiazole biosynthesis (3):
Actinidia09924, Actinidia25088, Actinidia35322

Coenzyme metabolism > thiamine pyrophosphate biosynthesis > thiamine diphosphokinase (1):
Actinidia32228
